One subsystem of EMBL GEMs Flaviramulus ichthyoenteri Th78, a genome-scale metabolic model of Flaviramulus ichthyoenteri Th78: 111 reactions and 39 genes.
The model file names no subsystems; reactions are grouped by the subsystem or pathway that their identifiers have in BiGG, VMH, KEGG or MetaCyc, so a group may be only a fragment of its pathway.

reaction | equation | compartment | EC | gene rule | PMID
3-oxoacyl-[acyl-carrier-protein] reductase (n-C4:0) | Acetoacetyl-ACP + H+ + NADPH ⇌ (3R)-3-Hydroxyacyl-[acyl-carrier protein] + NADP+ | cytosol | 1.1.1.100 | WP_034039827.1 or WP_034040851.1 or WP_034041525.1 or WP_034042184.1 or WP_034044700.1 | -
3-hydroxyacyl-[acyl-carrier-protein] dehydratase (n-C4:0) | (3R)-3-Hydroxyacyl-[acyl-carrier protein] → But-2-enoyl-[acyl-carrier protein] + H2O | cytosol | 4.2.1.58 | - | -
Enoyl-[acyl-carrier-protein] reductase (NADH) (n-C4:0) | But-2-enoyl-[acyl-carrier protein] + H+ + NADH → Butyryl-ACP (n-C4:0ACP) + NAD+ | cytosol | 2.3.1.- | WP_034040264.1 or WP_034041145.1 | -
3-oxoacyl-[acyl-carrier-protein] synthase (n-C6:0) | Butyryl-ACP (n-C4:0ACP) + H+ + Malonyl-[acyl-carrier protein] → 3-Oxohexanoyl-[acyl-carrier protein] + Acyl carrier protein + CO2 | cytosol | 2.3.1.86 | WP_034042487.1 or WP_034042550.1 | -
3-oxoacyl-[acyl-carrier-protein] reductase (n-C6:0) | 3-Oxohexanoyl-[acyl-carrier protein] + H+ + NADPH ⇌ (R)-3-Hydroxyhexanoyl-[acyl-carrier protein] + NADP+ | cytosol | 2.3.1.86 | WP_034039827.1 or WP_034040851.1 or WP_034041525.1 or WP_034042184.1 or WP_034044700.1 | -
3-hydroxyacyl-[acyl-carrier-protein] dehydratase (n-C6:0) | (R)-3-Hydroxyhexanoyl-[acyl-carrier protein] → H2O + Trans-Hex-2-enoyl-[acyl-carrier protein] | cytosol | 4.2.1.59 | - | -
Enoyl-[acyl-carrier-protein] reductase (NADH) (n-C6:0) | H+ + NADH + Trans-Hex-2-enoyl-[acyl-carrier protein] → Hexanoyl-ACP (n-C6:0ACP) + NAD+ | cytosol | 2.3.1.- | WP_034040264.1 or WP_034041145.1 | -
3-oxoacyl-[acyl-carrier-protein] synthase (n-C8:0) | H+ + Hexanoyl-ACP (n-C6:0ACP) + Malonyl-[acyl-carrier protein] → 3-Oxooctanoyl-[acyl-carrier protein] + Acyl carrier protein + CO2 | cytosol | 2.3.1.86 | WP_034042487.1 or WP_034042550.1 | -
3-oxoacyl-[acyl-carrier-protein] reductase (n-C8:0) | 3-Oxooctanoyl-[acyl-carrier protein] + H+ + NADPH ⇌ (R)-3-Hydroxyoctanoyl-[acyl-carrier protein] + NADP+ | cytosol | 2.3.1.86 | WP_034039827.1 or WP_034040851.1 or WP_034041525.1 or WP_034042184.1 or WP_034044700.1 | -
3-hydroxyacyl-[acyl-carrier-protein] dehydratase (n-C8:0) | (R)-3-Hydroxyoctanoyl-[acyl-carrier protein] → H2O + Trans-Oct-2-enoyl-[acyl-carrier protein] | cytosol | 4.2.1.59 | - | -
Enoyl-[acyl-carrier-protein] reductase (NADH) (n-C8:0) | H+ + NADH + Trans-Oct-2-enoyl-[acyl-carrier protein] → NAD+ + Octanoyl-ACP (n-C8:0ACP) | cytosol | 2.3.1.- | WP_034040264.1 or WP_034041145.1 | -
3-oxoacyl-[acyl-carrier-protein] synthase (n-C10:0) | H+ + Malonyl-[acyl-carrier protein] + Octanoyl-ACP (n-C8:0ACP) → 3-Oxodecanoyl-[acyl-carrier protein] + Acyl carrier protein + CO2 | cytosol | 2.3.1.86 | WP_034042487.1 or WP_034042550.1 | -
3-oxoacyl-[acyl-carrier-protein] reductase (n-C10:0) | 3-Oxodecanoyl-[acyl-carrier protein] + H+ + NADPH ⇌ (R)-3-Hydroxydecanoyl-[acyl-carrier protein] + NADP+ | cytosol | 2.3.1.86 | WP_034039827.1 or WP_034040851.1 or WP_034041525.1 or WP_034042184.1 or WP_034044700.1 | -
3-hydroxyacyl-[acyl-carrier-protein] dehydratase (n-C10:0) | (R)-3-Hydroxydecanoyl-[acyl-carrier protein] → H2O + Trans-Dec-2-enoyl-[acyl-carrier protein] | cytosol | 4.2.1.59 | - | -
Enoyl-[acyl-carrier-protein] reductase (NADH) (n-C10:0) | H+ + NADH + Trans-Dec-2-enoyl-[acyl-carrier protein] → Decanoyl-ACP (n-C10:0ACP) + NAD+ | cytosol | 2.3.1.- | WP_034040264.1 or WP_034041145.1 | -
3-oxoacyl-[acyl-carrier-protein] synthase (n-C12:0) | Decanoyl-ACP (n-C10:0ACP) + H+ + Malonyl-[acyl-carrier protein] → 3-Oxododecanoyl-[acyl-carrier protein] + Acyl carrier protein + CO2 | cytosol | 2.3.1.86 | WP_034042487.1 or WP_034042550.1 | -
3-oxoacyl-[acyl-carrier-protein] reductase (n-C12:0) | 3-Oxododecanoyl-[acyl-carrier protein] + H+ + NADPH ⇌ (R)-3-Hydroxydodecanoyl-[acyl-carrier protein] + NADP+ | cytosol | 2.3.1.86 | WP_034039827.1 or WP_034040851.1 or WP_034041525.1 or WP_034042184.1 or WP_034044700.1 | -
3-hydroxyacyl-[acyl-carrier-protein] dehydratase (n-C12:0) | (R)-3-Hydroxydodecanoyl-[acyl-carrier protein] → H2O + Trans-Dodec-2-enoyl-[acyl-carrier protein] | cytosol | 4.2.1.59 | - | -
Enoyl-[acyl-carrier-protein] reductase (NADH) (n-C12:0) | H+ + NADH + Trans-Dodec-2-enoyl-[acyl-carrier protein] → Dodecanoyl-ACP (n-C12:0ACP) + NAD+ | cytosol | 2.3.1.- | WP_034040264.1 or WP_034041145.1 | -
3-oxoacyl-[acyl-carrier-protein] synthase (n-C14:0) | Dodecanoyl-ACP (n-C12:0ACP) + H+ + Malonyl-[acyl-carrier protein] → 3-Oxotetradecanoyl-[acyl-carrier protein] + Acyl carrier protein + CO2 | cytosol | 2.3.1.86 | WP_034042487.1 or WP_034042550.1 | -
3-oxoacyl-[acyl-carrier-protein] reductase (n-C14:0) | 3-Oxotetradecanoyl-[acyl-carrier protein] + H+ + NADPH ⇌ (R)-3-Hydroxytetradecanoyl-[acyl-carrier protein] + NADP+ | cytosol | 2.3.1.86 | WP_034039827.1 or WP_034040851.1 or WP_034041525.1 or WP_034042184.1 or WP_034044700.1 | -
3-hydroxyacyl-[acyl-carrier-protein] dehydratase (n-C14:0) | (R)-3-Hydroxytetradecanoyl-[acyl-carrier protein] → H2O + Trans-Tetradec-2-enoyl-[acyl-carrier protein] | cytosol | 4.2.1.59 | - | -
Enoyl-[acyl-carrier-protein] reductase (NADH) (n-C14:0) | H+ + NADH + Trans-Tetradec-2-enoyl-[acyl-carrier protein] → Myristoyl-ACP (n-C14:0ACP) + NAD+ | cytosol | 2.3.1.- | WP_034040264.1 or WP_034041145.1 | -
3-oxoacyl-[acyl-carrier-protein] synthase (n-C16:0) | H+ + Malonyl-[acyl-carrier protein] + Myristoyl-ACP (n-C14:0ACP) → 3-Oxohexadecanoyl-[acyl-carrier protein] + Acyl carrier protein + CO2 | cytosol | 2.3.1.86 | WP_034042487.1 or WP_034042550.1 | -
3-oxoacyl-[acyl-carrier-protein] reductase (n-C16:0) | 3-Oxohexadecanoyl-[acyl-carrier protein] + H+ + NADPH ⇌ R-3-hydroxypalmitoyl-[acyl-carrier protein] + NADP+ | cytosol | 2.3.1.86 | WP_034039827.1 or WP_034040851.1 or WP_034041525.1 or WP_034042184.1 or WP_034044700.1 | -
3-hydroxyacyl-[acyl-carrier-protein] dehydratase (n-C16:0) | R-3-hydroxypalmitoyl-[acyl-carrier protein] → H2O + Trans-Hexadec-2-enoyl-[acyl-carrier protein] | cytosol | 4.2.1.59 | - | -
Enoyl-[acyl-carrier-protein] reductase (NADH) (n-C16:0) | H+ + NADH + Trans-Hexadec-2-enoyl-[acyl-carrier protein] → NAD+ + Palmitoyl-ACP (n-C16:0ACP) | cytosol | 1.3.1.9 | WP_034040264.1 or WP_034041145.1 | -
3-oxoacyl-[acyl-carrier-protein] synthase (n-C18:0) | H+ + Malonyl-[acyl-carrier protein] + Palmitoyl-ACP (n-C16:0ACP) → 3-Oxooctadecanoyl-[acyl-carrier protein] + Acyl carrier protein + CO2 | cytosol | 2.3.1.41 | WP_034042487.1 or WP_034042550.1 | -
3-oxoacyl-[acyl-carrier-protein] reductase (n-C18:0) | 3-Oxooctadecanoyl-[acyl-carrier protein] + H+ + NADPH ⇌ (R)-3-Hydroxyoctadecanoyl-[acyl-carrier protein] + NADP+ | cytosol | 1.1.1.100 | WP_034039827.1 or WP_034040851.1 or WP_034041525.1 or WP_034042184.1 or WP_034044700.1 | -
3-hydroxyacyl-[acyl-carrier-protein] dehydratase (n-C18:0) | (R)-3-Hydroxyoctadecanoyl-[acyl-carrier protein] → H2O + Trans-octadec-2-enoyl-[acyl-carrier protein] | cytosol | 4.2.1.61 | - | -
Enoyl-[acyl-carrier-protein] reductase (NADH) (n-C18:0) | H+ + NADH + Trans-octadec-2-enoyl-[acyl-carrier protein] → NAD+ + Octadecanoyl-ACP (n-C18:0ACP) | cytosol | 1.3.1.9 | WP_034040264.1 or WP_034041145.1 | -
Enoyl-[acyl-carrier-protein] reductase (NADPH) (n-C18:0) | H+ + NADPH + Trans-octadec-2-enoyl-[acyl-carrier protein] → NADP+ + Octadecanoyl-ACP (n-C18:0ACP) | cytosol | 1.3.1.10 | WP_034040264.1 | -
Acyl-[acyl-carrier-protein] synthetase (n-C14:0) | Acyl carrier protein + ATP + Tetradecanoate (n-C14:0) → AMP + Myristoyl-ACP (n-C14:0ACP) + Diphosphate | cytosol | 6.2.1.20 | - | -
Fatty-acyl-ACP hydrolase | H2O + Myristoyl-ACP (n-C14:0ACP) → Acyl carrier protein + H+ + Tetradecanoate (n-C14:0) | cytosol | 3.1.2.14 | WP_034040017.1 | -
Acyl-[acyl-carrier-protein] synthetase  (n-C8:0) | Acyl carrier protein + ATP + Octanoate (n-C8:0) → AMP + Octanoyl-ACP (n-C8:0ACP) + Diphosphate | cytosol | 6.2.1. | - | -
Fatty-acyl-ACP hydrolase | H2O + Octanoyl-ACP (n-C8:0ACP) → Acyl carrier protein + H+ + Octanoate (n-C8:0) | cytosol | 3.1.2.21 | WP_034040017.1 | -
Fatty-acyl-ACP hydrolase | H2O + Palmitoyl-ACP (n-C16:0ACP) → Acyl carrier protein + H+ + Hexadecanoate (n-C16:0) | cytosol | 3.1.2.14 | WP_034040017.1 | -
Enoyl-[acyl-carrier-protein] reductase (NADPH) (n-C16:0) | H+ + NADPH + Trans-Hexadec-2-enoyl-[acyl-carrier protein] → NADP+ + Palmitoyl-ACP (n-C16:0ACP) | cytosol | 1.3.1.10 | WP_034040264.1 | -
Enoyl-[acyl-carrier-protein] reductase (NADPH) (n-C14:0) | H+ + NADPH + Trans-Tetradec-2-enoyl-[acyl-carrier protein] → Myristoyl-ACP (n-C14:0ACP) + NADP+ | cytosol | 2.3.1.86 | WP_034040264.1 | -
Fatty-acyl-ACP hydrolase | Dodecanoyl-ACP (n-C12:0ACP) + H2O → Acyl carrier protein + Dodecanoate (n-C12:0) + H+ | cytosol | 3.1.2.21 | WP_034040017.1 | -
Enoyl-[acyl-carrier-protein] reductase (NADPH) (n-C12:0) | H+ + NADPH + Trans-Dodec-2-enoyl-[acyl-carrier protein] → Dodecanoyl-ACP (n-C12:0ACP) + NADP+ | cytosol | 2.3.1.86 | WP_034040264.1 | -
Fatty-acyl-ACP hydrolase | Decanoyl-ACP (n-C10:0ACP) + H2O → Acyl carrier protein + Decanoate (n-C10:0) + H+ | cytosol | 3.1.2.21 | WP_034040017.1 | -
Enoyl-[acyl-carrier-protein] reductase (NADPH) (n-C10:0) | H+ + NADPH + Trans-Dec-2-enoyl-[acyl-carrier protein] → Decanoyl-ACP (n-C10:0ACP) + NADP+ | cytosol | 2.3.1.86 | WP_034040264.1 | -
Trans-2-decenoyl-ACP isomerase | Trans-Dec-2-enoyl-[acyl-carrier protein] ⇌ Cis-dec-3-enoyl-[acyl-carrier protein] (n-C10:1) | cytosol | - | - | -
3-oxoacyl-[acyl-carrier-protein] synthase (n-C12:1) | Cis-dec-3-enoyl-[acyl-carrier protein] (n-C10:1) + H+ + Malonyl-[acyl-carrier protein] → 3-oxo-cis-dodec-5-enoyl-[acyl-carrier protein] + Acyl carrier protein + CO2 | cytosol | 2.3.1.41 | WP_034042487.1 or WP_034042550.1 | -
3-oxoacyl-[acyl-carrier-protein] reductase (n-C12:1) | 3-oxo-cis-dodec-5-enoyl-[acyl-carrier protein] + H+ + NADPH → (R)-3-hydroxy-cis-dodec-5-enoyl-[acyl-carrier protein] + NADP+ | cytosol | 1.1.1.100 | WP_034039827.1 or WP_034040851.1 or WP_034041525.1 or WP_034042184.1 or WP_034044700.1 | -
3-hydroxyacyl-[acyl-carrier-protein] dehydratase (n-C12:1) | (R)-3-hydroxy-cis-dodec-5-enoyl-[acyl-carrier protein] → H2O + Trans-3-cis-5-dodecenoyl-[acyl-carrier protein] | cytosol | 4.2.1.61 | - | -
Enoyl-[acyl-carrier-protein] reductase (NADH) (n-C12:1) | H+ + NADH + Trans-3-cis-5-dodecenoyl-[acyl-carrier protein] → Cis-dodec-5-enoyl-[acyl-carrier protein] (n-C12:1) + NAD+ | cytosol | 1.3.1.9 | WP_034040264.1 or WP_034041145.1 | -
3-oxoacyl-[acyl-carrier-protein] synthase (n-C14:1) | Cis-dodec-5-enoyl-[acyl-carrier protein] (n-C12:1) + H+ + Malonyl-[acyl-carrier protein] → 3-oxo-cis-myristol-7-eoyl-[acyl-carrier protein] + Acyl carrier protein + CO2 | cytosol | 2.3.1.41 | WP_034042487.1 or WP_034042550.1 | -
3-oxoacyl-[acyl-carrier-protein] reductase (n-C14:1) | 3-oxo-cis-myristol-7-eoyl-[acyl-carrier protein] + H+ + NADPH → (R)-3-hydroxy-cis-myristol-7-eoyl-[acyl-carrier protein] + NADP+ | cytosol | 1.1.1.100 | WP_034039827.1 or WP_034040851.1 or WP_034041525.1 or WP_034042184.1 or WP_034044700.1 | -
3-hydroxyacyl-[acyl-carrier-protein] dehydratase (n-C14:1) | (R)-3-hydroxy-cis-myristol-7-eoyl-[acyl-carrier protein] → H2O + Trans-3-cis-7-myristoleoyl-[acyl-carrier protein] | cytosol | 4.2.1.61 | - | -
Enoyl-[acyl-carrier-protein] reductase (NADH) (n-C14:1) | H+ + NADH + Trans-3-cis-7-myristoleoyl-[acyl-carrier protein] → NAD+ + Cis-tetradec-7-enoyl-[acyl-carrier protein] (n-C14:1) | cytosol | 1.3.1.9 | WP_034040264.1 or WP_034041145.1 | -
3-oxoacyl-[acyl-carrier-protein] synthase (n-C16:1) | H+ + Malonyl-[acyl-carrier protein] + Cis-tetradec-7-enoyl-[acyl-carrier protein] (n-C14:1) → 3-oxo-cis-palm-9-eoyl-[acyl-carrier protein] + Acyl carrier protein + CO2 | cytosol | 2.3.1.41 | WP_034042487.1 or WP_034042550.1 | -
3-oxoacyl-[acyl-carrier-protein] reductase (n-C16:1) | 3-oxo-cis-palm-9-eoyl-[acyl-carrier protein] + H+ + NADPH → (R)-3-hydroxy-cis-palm-9-eoyl-[acyl-carrier protein] + NADP+ | cytosol | 1.1.1.100 | WP_034039827.1 or WP_034040851.1 or WP_034041525.1 or WP_034042184.1 or WP_034044700.1 | -
3-hydroxyacyl-[acyl-carrier-protein] dehydratase (n-C16:1) | (R)-3-hydroxy-cis-palm-9-eoyl-[acyl-carrier protein] → H2O + Trans-3-cis-9-palmitoleoyl-[acyl-carrier protein] | cytosol | 4.2.1.61 | - | -
Enoyl-[acyl-carrier-protein] reductase (NADH) (n-C16:1) | H+ + NADH + Trans-3-cis-9-palmitoleoyl-[acyl-carrier protein] → Cis-hexadec-9-enoyl-[acyl-carrier protein] (n-C16:1) + NAD+ | cytosol | 1.3.1.9 | WP_034040264.1 or WP_034041145.1 | -
3-oxoacyl-[acyl-carrier-protein] synthase (n-C18:1) | H+ + Cis-hexadec-9-enoyl-[acyl-carrier protein] (n-C16:1) + Malonyl-[acyl-carrier protein] → 3-oxo-cis-vacc-11-enoyl-[acyl-carrier protein] + Acyl carrier protein + CO2 | cytosol | 2.3.1.179 | WP_034042487.1 or WP_034042550.1 | -
3-oxoacyl-[acyl-carrier-protein] reductase (n-C18:1) | 3-oxo-cis-vacc-11-enoyl-[acyl-carrier protein] + H+ + NADPH → (R)-3-hydroxy-cis-vacc-11-enoyl-[acyl-carrier protein] + NADP+ | cytosol | 1.1.1.100 | WP_034039827.1 or WP_034040851.1 or WP_034041525.1 or WP_034042184.1 or WP_034044700.1 | -
3-hydroxyacyl-[acyl-carrier-protein] dehydratase (n-C18:1) | (R)-3-hydroxy-cis-vacc-11-enoyl-[acyl-carrier protein] → H2O + Trans-3-cis-11-vacceoyl-[acyl-carrier protein] | cytosol | 4.2.1.61 | - | -
Enoyl-[acyl-carrier-protein] reductase (NADH) (n-C18:1) | H+ + NADH + Trans-3-cis-11-vacceoyl-[acyl-carrier protein] → NAD+ + Cis-octadec-11-enoyl-[acyl-carrier protein] (n-C18:1) | cytosol | 1.3.1.9 | WP_034040264.1 or WP_034041145.1 | -
Enoyl-[acyl-carrier-protein] reductase (NADPH) (n-C18:1) | H+ + NADPH + Trans-3-cis-11-vacceoyl-[acyl-carrier protein] → NADP+ + Cis-octadec-11-enoyl-[acyl-carrier protein] (n-C18:1) | cytosol | 1.3.1.10 | WP_034040264.1 | -
Fatty-acyl-ACP hydrolase | H2O + Cis-hexadec-9-enoyl-[acyl-carrier protein] (n-C16:1) → Acyl carrier protein + H+ + Hexadecenoate (n-C16:1) | cytosol | 3.1.2.14 | WP_034040017.1 | -
Enoyl-[acyl-carrier-protein] reductase (NADPH) (n-C16:1) | H+ + NADPH + Trans-3-cis-9-palmitoleoyl-[acyl-carrier protein] → Cis-hexadec-9-enoyl-[acyl-carrier protein] (n-C16:1) + NADP+ | cytosol | 1.3.1.10 | WP_034040264.1 | -
Fatty-acyl-ACP hydrolase | H2O + Cis-tetradec-7-enoyl-[acyl-carrier protein] (n-C14:1) → Acyl carrier protein + H+ + Tetradecenoate (n-C14:1) | cytosol | 3.1.2.14 | WP_034040017.1 | -
Enoyl-[acyl-carrier-protein] reductase (NADPH) (n-C14:1) | H+ + NADPH + Trans-3-cis-7-myristoleoyl-[acyl-carrier protein] → NADP+ + Cis-tetradec-7-enoyl-[acyl-carrier protein] (n-C14:1) | cytosol | 1.3.1.10 | WP_034040264.1 | -
Enoyl-[acyl-carrier-protein] reductase (NADPH) (n-C12:1) | H+ + NADPH + Trans-3-cis-5-dodecenoyl-[acyl-carrier protein] → Cis-dodec-5-enoyl-[acyl-carrier protein] (n-C12:1) + NADP+ | cytosol | 1.3.1.10 | WP_034040264.1 | -
Enoyl-[acyl-carrier-protein] reductase (NADPH) (n-C8:0) | H+ + NADPH + Trans-Oct-2-enoyl-[acyl-carrier protein] → NADP+ + Octanoyl-ACP (n-C8:0ACP) | cytosol | 2.3.1.86 | WP_034040264.1 | -
Enoyl-[acyl-carrier-protein] reductase (NADPH) (n-C6:0) | H+ + NADPH + Trans-Hex-2-enoyl-[acyl-carrier protein] → Hexanoyl-ACP (n-C6:0ACP) + NADP+ | cytosol | 2.3.1.86 | WP_034040264.1 | -
Enoyl-[acyl-carrier-protein] reductase (NADPH) (n-C4:0) | But-2-enoyl-[acyl-carrier protein] + H+ + NADPH → Butyryl-ACP (n-C4:0ACP) + NADP+ | cytosol | 2.3.1.86 | WP_034040264.1 | -
D-alanine-D-alanine ligase (reversible) | 2 D-Alanine + ATP ⇌ ADP + D-Alanyl-D-alanine + H+ + Phosphate | cytosol | 6.3.2.4 | WP_034043747.1 | -
UDP-N-acetylmuramoyl-L-alanyl-D-glutamyl-meso-2,6-diaminopimeloyl-D-alanyl-D-alanine synthetase | D-Alanyl-D-alanine + ATP + UDP-N-acetylmuramoyl-L-alanyl-D-gamma-glutamyl-meso-2,6-diaminopimelate → ADP + H+ + Phosphate + UDP-N-acetylmuramoyl-L-alanyl-D-glutamyl-meso-2,6-diaminopimeloyl-D-alanyl-D-alanine | cytosol | 6.3.2.10 | WP_034041540.1 | -
Phospho-N-acetylmuramoyl-pentapeptide-transferase (meso-2,6-diaminopimelate) | Undecaprenyl phosphate + UDP-N-acetylmuramoyl-L-alanyl-D-glutamyl-meso-2,6-diaminopimeloyl-D-alanyl-D-alanine → Undecaprenyl-diphospho-N-acetylmuramoyl-L-alanyl-D-glutamyl-meso-2,6-diaminopimeloyl-D-alanyl-D-alanine + UMP | cytosol | 2.7.8.13 | WP_034041407.1 | -
UDP-N-acetylglucosamine-N-acetylmuramyl-(pentapeptide)pyrophosphoryl-undecaprenol N-acetylglucosamine transferase | UDP-N-acetyl-D-glucosamine + Undecaprenyl-diphospho-N-acetylmuramoyl-L-alanyl-D-glutamyl-meso-2,6-diaminopimeloyl-D-alanyl-D-alanine → H+ + Undecaprenyl-diphospho-N-acetylmuramoyl-(N-acetylglucosamine)-L-ala-D-glu-meso-2,6-diaminopimeloyl-D-ala-D-ala + UDP | cytosol | 2.4.1.227 | WP_034041401.1 | -
Ethanolamine ammonia-lyase | Ethanolamine → Acetaldehyde + Ammonium | cytosol | 4.3.1.7 | - | -
Fatty-acid-CoA ligase (dodecanoate transport via vectoral Co-A coupling) | ATP [cytosol] + CoA [cytosol] + Dodecanoate (n-C12:0) [periplasm] + H+ [periplasm] → AMP [cytosol] + Dodecanoyl-CoA (n-C12:0CoA) [cytosol] + H+ [cytosol] + Diphosphate [cytosol] | several | - | WP_034045293.1 | -
Fatty-acid-CoA ligase (tetradecanoate transport via vectoral Co-A coupling) | ATP [cytosol] + CoA [cytosol] + H+ [periplasm] + Tetradecanoate (n-C14:0) [periplasm] → AMP [cytosol] + H+ [cytosol] + Diphosphate [cytosol] + Tetradecanoyl-CoA (n-C14:0CoA) [cytosol] | several | - | WP_034045293.1 | -
Fatty-acid-CoA thioesterase (tetradecanoate) | H2O + Tetradecanoyl-CoA (n-C14:0CoA) → CoA + H+ + Tetradecanoate (n-C14:0) | cytosol | 3.1.2.2 | WP_034042276.1 | -
Fatty-acid-CoA ligase (tetradecenoate transport via vectoral Co-A coupling) | ATP [cytosol] + CoA [cytosol] + H+ [periplasm] + Tetradecenoate (n-C14:1) [periplasm] → AMP [cytosol] + H+ [cytosol] + Diphosphate [cytosol] + Tetradecenoyl-CoA (n-C14:1CoA) [cytosol] | several | - | WP_034045293.1 | -
Fatty-acid-CoA ligase (hexadecanoate transport via vectoral Co-A coupling) | ATP [cytosol] + CoA [cytosol] + H+ [periplasm] + Hexadecanoate (n-C16:0) [periplasm] → AMP [cytosol] + H+ [cytosol] + Palmitoyl-CoA (n-C16:0CoA) [cytosol] + Diphosphate [cytosol] | several | - | WP_034045293.1 | -
Fatty-acid-CoA thioesterase (hexadecanoate) | H2O + Palmitoyl-CoA (n-C16:0CoA) → CoA + H+ + Hexadecanoate (n-C16:0) | cytosol | 3.1.2.22 | WP_034042276.1 | -
Fatty-acid-CoA ligase (hexadecenoate transport via vectoral Co-A coupling) | ATP [cytosol] + CoA [cytosol] + H+ [periplasm] + Hexadecenoate (n-C16:1) [periplasm] → AMP [cytosol] + H+ [cytosol] + Hexadecenoyl-CoA (n-C16:1CoA) [cytosol] + Diphosphate [cytosol] | several | - | WP_034045293.1 | -
Fatty-acid-CoA thioesterase (hexadecenoate) | H2O + Hexadecenoyl-CoA (n-C16:1CoA) → CoA + H+ + Hexadecenoate (n-C16:1) | cytosol | - | WP_034042276.1 | -
Fatty-acid-CoA ligase (octadecanoate transport via vectoral Co-A coupling) | ATP [cytosol] + CoA [cytosol] + H+ [periplasm] + Octadecanoate (n-C18:0) [periplasm] → AMP [cytosol] + H+ [cytosol] + Diphosphate [cytosol] + Stearoyl-CoA (n-C18:0CoA) [cytosol] | several | - | WP_034045293.1 | -
Fatty-acid-CoA ligase (octadecenoate transport via vectoral Co-A coupling) | ATP [cytosol] + CoA [cytosol] + H+ [periplasm] + Octadecenoate (n-C18:1) [periplasm] → AMP [cytosol] + H+ [cytosol] + Octadecenoyl-CoA (n-C18:1CoA) [cytosol] + Diphosphate [cytosol] | several | - | WP_034045293.1 | -
Fatty-acid-CoA ligase (hexanoate transport via vectoral Co-A coupling) | ATP [cytosol] + CoA [cytosol] + H+ [periplasm] + Hexanoate (n-C6:0) [periplasm] → AMP [cytosol] + H+ [cytosol] + Hexanoyl-CoA (n-C6:0CoA) [cytosol] + Diphosphate [cytosol] | several | - | WP_034045293.1 | -
Glucosamine-1-phosphate N-acetyltransferase | Acetyl-CoA + D-Glucosamine 1-phosphate → N-Acetyl-D-glucosamine 1-phosphate + CoA + H+ | cytosol | 2.3.1.157 | WP_034044014.1 | -
UDP-N-acetylglucosamine diphosphorylase | N-Acetyl-D-glucosamine 1-phosphate + H+ + UTP → Diphosphate + UDP-N-acetyl-D-glucosamine | cytosol | 2.7.7.23 | WP_034044014.1 | -
UDP-N-acetylglucosamine 1-carboxyvinyltransferase | Phosphoenolpyruvate + UDP-N-acetyl-D-glucosamine → Phosphate + UDP-N-acetyl-3-O-(1-carboxyvinyl)-D-glucosamine | cytosol | 2.5.1.7 | WP_034040421.1 | -
UDP-N-acetylenolpyruvoylglucosamine reductase | H+ + NADPH + UDP-N-acetyl-3-O-(1-carboxyvinyl)-D-glucosamine → NADP+ + UDP-N-acetylmuramate | cytosol | 1.3.1.98 | WP_034044395.1 | -
UDP-N-acetylmuramoyl-L-alanine synthetase | L-Alanine + ATP + UDP-N-acetylmuramate → ADP + H+ + Phosphate + UDP-N-acetylmuramoyl-L-alanine | cytosol | 6.3.2.8 | WP_034041399.1 or WP_034043446.1 | -
UDP-N-acetylmuramoyl-L-alanyl-D-glutamate synthetase | ATP + D-Glutamate + UDP-N-acetylmuramoyl-L-alanine → ADP + H+ + Phosphate + UDP-N-acetylmuramoyl-L-alanyl-D-glutamate | cytosol | 6.3.2.9 | WP_034041405.1 | -
UDP-N-acetylmuramoyl-L-alanyl-D-glutamyl-meso-2,6-diaminopimelate synthetase | Meso-2,6-Diaminoheptanedioate + ATP + UDP-N-acetylmuramoyl-L-alanyl-D-glutamate → ADP + H+ + Phosphate + UDP-N-acetylmuramoyl-L-alanyl-D-gamma-glutamyl-meso-2,6-diaminopimelate | cytosol | 6.3.2.13 | WP_034041410.1 | -
Alpha-D-glucose cytidylyltransferase | CTP + D-Glucose 1-phosphate + H+ ⇌ Diphosphate + CDP-glucose | cytosol | 2.7.7.33 | - | -
CDP glucose 4 6 dehydratase | CDP-glucose → H2O + CDP-4-dehydro-6-deoxy-D-glucose | cytosol | 4.2.1.45 | - | -
CDP 4 dehydro 6 deoxyglucose reductase | H+ + NADH + CDP-4-dehydro-6-deoxy-D-glucose → H2O + NAD+ + CDP-4-dehydro-3-6-dideoxy-D-glucose | cytosol | - | - | -
CDP abequose synthase | H+ + NADH + CDP-4-dehydro-3-6-dideoxy-D-glucose → NAD+ + CDP-abequose | cytosol | - | - | -
Glucose-1-phosphate thymidylyltransferase | DTTP + D-Glucose 1-phosphate + H+ → DTDPglucose + Diphosphate | cytosol | 2.7.7.24 | WP_034042366.1 or WP_052143826.1 | -
DTDPglucose 4,6-dehydratase | DTDPglucose → DTDP-4-dehydro-6-deoxy-D-glucose + H2O | cytosol | 4.2.1.46 | WP_034041098.1 or WP_034042368.1 or WP_034044275.1 or WP_034044943.1 | -
DTDP-4-dehydrorhamnose 3,5-epimerase | DTDP-4-dehydro-6-deoxy-D-glucose → DTDP-4-dehydro-6-deoxy-L-mannose | cytosol | 5.1.3.13 | WP_034042364.1 | -
DTDP-4-dehydrorhamnose reductase | DTDP-4-dehydro-6-deoxy-L-mannose + H+ + NADPH → DTDP-L-rhamnose + NADP+ | cytosol | 1.1.1.133 | WP_034042361.1 | -
UTP-glucose-1-phosphate uridylyltransferase (irreversible) | D-Glucose 1-phosphate + H+ + UTP → Diphosphate + UDPglucose | cytosol | 2.7.7.9 | WP_034042282.1 | -
UDPglucose 6-dehydrogenase | H2O + 2 NAD+ + UDPglucose → 3 H+ + 2 NADH + UDP-D-glucuronate | cytosol | 1.1.1.22 | WP_034042338.1 | -
Glutamine-fructose-6-phosphate transaminase | D-Fructose 6-phosphate + L-Glutamine → D-Glucosamine 6-phosphate + L-Glutamate | cytosol | 2.6.1.16 | WP_034042057.1 | -
Phosphoglucosamine mutase | D-Glucosamine 1-phosphate ⇌ D-Glucosamine 6-phosphate | cytosol | 5.4.2.10 | - | -
Glutamate racemase | D-Glutamate ⇌ L-Glutamate | cytosol | 5.1.1.3 | WP_034042931.1 | -
Myo-inositol 1-phosphatase | H2O + 1D-myo-Inositol 1-phosphate → Myo-Inositol + Phosphate | cytosol | 3.1.3.25 | WP_034042110.1 | -
O-antigen Acetyl-Transferase | Acetyl-CoA + Undecaprenyl diphosphate galactose-rhamnose-mannose-abequose → CoA + Undecaprenyl diphosphate galactose-rhamnose-mannose-abequose-acetyl | cytosol | - | - | -
Undecaprenyl-diphosphatase | H2O + Undecaprenyl diphosphate → H+ + Phosphate + Undecaprenyl phosphate | cytosol | - | WP_034041913.1 | -
Undecaprenyl-diphosphatase (periplasm) | H2O + Undecaprenyl diphosphate → H+ + Phosphate + Undecaprenyl phosphate | extracellular space | - | WP_034041913.1 | -
GDP-mannose phyrophosphatase | GDP-D-mannose + H2O → GMP + 2 H+ + D-Mannose 1-phosphate | cytosol | 3.6.1.21 | WP_034045322.1 | -
Mannose-1-phosphate guanylyltransferase (GDP) | GDP + H+ + D-Mannose 1-phosphate → GDP-D-mannose + Phosphate | cytosol | 2.7.7.22 | WP_034043381.1 | -

Subsystem: Cell Envelope Biosynthesis